Cell wall organisation > cellulose > cellulose synthase complex (CSC) > microtubule-dependent CSC insertion > regulatory protein (CSI)
Triticum turgidum, MapMan bin assignment (PLAZA 5.0)

Identifier: 21.1.1.4.2
Parent bin: Cell wall organisation > cellulose > cellulose synthase complex (CSC) > microtubule-dependent CSC insertion

Genes assigned to this bin (4):
TRITD4Av1G173060, TRITD4Bv1G036650, TRITD7Av1G058960, TRITD7Bv1G036160
